One subsystem of Path2Models BMID000000141781, a genome-scale metabolic model of Burkholderia sp. (strain CCGE1002): 1 reaction and 3 genes.
The model assigns no subsystems; reactions are grouped by the KEGG pathway of their KEGG reaction, so a group may be only a fragment of its pathway. Arrows are two-way because the pipeline did not curate directions.

reaction | equation | compartment | EC | gene rule | PMID
Linoleoyl-CoA,hydrogen-donor:oxygen oxidoreductase | 2 H2O + gamma-linolenate + an oxidized electron acceptor <-> AH2 + linoleate + dioxygen | intracellular | 1.14.19.-, 1.14.19.3 | MetaCyc_GJ7J_6785_MONOMER or MetaCyc_GJ7J_4331_MONOMER or MetaCyc_GJ7J_2446_MONOMER | -

Genes: MetaCyc_GJ7J_6785_MONOMER, MetaCyc_GJ7J_4331_MONOMER, MetaCyc_GJ7J_2446_MONOMER

Subsystem: Linoleic acid metabolism